Organism: Aerosticca soli Dysh456, genome GCF_003967035.1 (Gammaproteobacteria); 10 of 11 orthologous groups of one pathway present.

- PrsA, Phosphoribosylpyrophosphate synthetase (COG0462; EC 2.7.6.1): ALSL_RS04620 (WP_126540032.1, 312 aa), ALSL_RS06680 (WP_126537630.1, 292 aa)
  D-ribose 5-phosphate + ATP = 5-phospho-alpha-D-ribose 1-diphosphate + AMP + H(+)
- HisG, ATP phosphoribosyltransferase (COG0040; EC 2.4.2.17): ALSL_RS09450 (WP_126538617.1, 297 aa)
  1-(5-phospho-beta-D-ribosyl)-ATP + diphosphate = 5-phospho-alpha-D-ribose 1-diphosphate + ATP
- HisI2, Phosphoribosyl-ATP pyrophosphohydrolase (COG0140; EC 3.6.1.31): ALSL_RS09415 (WP_126538603.1, 211 aa)
  1-(5-phospho-beta-D-ribosyl)-ATP + H2O = 1-(5-phospho-beta-D-ribosyl)-5'-AMP + diphosphate + H(+)
- HisI1, Phosphoribosyl-AMP cyclohydrolase (COG0139; EC 3.5.4.19): ALSL_RS09415 (WP_126538603.1, 211 aa)
  1-(5-phospho-beta-D-ribosyl)-5'-AMP + H2O = 1-(5-phospho-beta-D-ribosyl)-5-[(5-phospho-beta-D-ribosylamino)methylideneamino]imidazole-4-carboxamide
- HisA, Phosphoribosylformimino-5-aminoimidazole carboxamide ribonucleotide (ProFAR) isomerase (COG0106; EC 5.3.1.16): ALSL_RS09425 (WP_126538607.1, 246 aa)
  1-(5-phospho-beta-D-ribosyl)-5-[(5-phospho-beta-D-ribosylamino)methylideneamino]imidazole-4-carboxamide = 5-[(5-phospho-1-deoxy-D-ribulos-1-ylimino)methylamino]-1-(5-phospho-beta-D-ribosyl)imidazole-4-carboxamide
- HisF, Imidazole glycerol-phosphate, synthase subunit (COG0107; EC 4.3.2.10): ALSL_RS09420 (WP_126538605.1, 256 aa)
  5-[(5-phospho-1-deoxy-D-ribulos-1-ylimino)methylamino]-1-(5-phospho-beta-D-ribosyl)imidazole-4-carboxamide + L-glutamine = D-erythro-1-(imidazol-4-yl)glycerol 3-phosphate + 5-amino-1-(5-phospho-beta-D-ribosyl)imidazole-4-carboxamide + L-glutamate + H(+)
- HisH, Imidazole glycerol-phosphate synthase, glutamine amidotransferase subunit (COG0118; EC 4.3.2.10): ALSL_RS09430 (WP_126538609.1, 196 aa)
  5-[(5-phospho-1-deoxy-D-ribulos-1-ylimino)methylamino]-1-(5-phospho-beta-D-ribosyl)imidazole-4-carboxamide + L-glutamine = D-erythro-1-(imidazol-4-yl)glycerol 3-phosphate + 5-amino-1-(5-phospho-beta-D-ribosyl)imidazole-4-carboxamide + L-glutamate + H(+)
- HisB2, Imidazole glycerol-phosphate dehydratase (COG0131; EC 4.2.1.19): ALSL_RS09435 (WP_126538611.1, 372 aa)
  D-erythro-1-(imidazol-4-yl)glycerol 3-phosphate = 3-(imidazol-4-yl)-2-oxopropyl phosphate + H2O
- HisB1/GmhB, Histidinol phosphatase, HAD superfamily (COG0241; EC 3.1.3.15): ALSL_RS09435 (WP_126538611.1, 372 aa)
  L-histidinol phosphate + H2O = L-histidinol + phosphate
- HisD, Histidinol dehydrogenase (COG0141; EC 1.1.1.23): ALSL_RS09445 (WP_126538615.1, 438 aa)
  L-histidinol + 2 NAD(+) + H2O = L-histidine + 2 NADH + 3 H(+)
Not found in this genome: HIS2 (COG1387)

Pathway or system: Histidine biosynthesis.
